DNA replication in Capnocytophaga ochracea DSM 7271

Class: Genetic information processing. Proteins placed by automatic annotation (unreviewed entries).

Other members. Genes: Coch_1205 (C7M4W5)
